Organism: Phtheirospermum japonicum. Proteins placed by automatic annotation (unreviewed entries).

Sub-pathway: lipid IV(A) from (3R)-3-hydroxytetradecanoyl-[acyl-carrier-protein] and UDP-N-acetyl-alpha-D-glucosamine
Step 2 of 6: UDP-3-O-acyl-N-acetylglucosamine deacetylase (EC 3.5.1.108). Genes: PHJA_000499900 (A0A830BI70)
  a UDP-3-O-[(3R)-3-hydroxyacyl]-N-acetyl-alpha-D-glucosamine + H2O = a UDP-3-O-[(3R)-3-hydroxyacyl]-alpha-D-glucosamine + acetate [RHEA:67816]

Not placed at a step:
Other members. Genes: PHJA_001959500 (A0A830CT04)

Pathway: lipid IV(A) biosynthesis (glycolipid biosynthesis) in Phtheirospermum japonicum.
